# Protein translocation > chloroplast > inner envelope TIC translocation system > AAA-ATPase motor complex > FtsH12-FtsHi subcomplex > component FtsH12

Organism: Lotus japonicus
Source: MapMan bin assignment (MapMan store resource 543)

Genes assigned to this bin (1):
- lotjagi3g1v0299200

Identifier: 23.1.3.4.1.1
Parent bin: Protein translocation > chloroplast > inner envelope TIC translocation system > AAA-ATPase motor complex > FtsH12-FtsHi subcomplex
